LPS lipid A biosynthesis in Franconibacter pulveris

Class: Bacterial outer membrane biogenesis. Proteins placed by automatic annotation (unreviewed entries).

Member: UDP-N-acetylglucosamine diphosphorylase (EC 2.7.7.23); glucosamine-1-phosphate N-acetyltransferase (EC 2.3.1.157). Genes: glmU (ACH50_05960, A0A0J8VSG0)
  N-acetyl-alpha-D-glucosamine 1-phosphate + UTP + H(+) = UDP-N-acetyl-alpha-D-glucosamine + diphosphate [RHEA:13509]
  alpha-D-glucosamine 1-phosphate + acetyl-CoA = N-acetyl-alpha-D-glucosamine 1-phosphate + CoA + H(+) [RHEA:13725]
